# Chromatin organisation > post-translational histone modification > histone acetylation > NuA4 histone acetyltransferase complex

Organism: Solanum lycopersicum
Source: MapMan bin assignment (MapMan store resource 539)

Chromatin organisation > post-translational histone modification > histone acetylation > NuA4 histone acetyltransferase complex > Piccolo module (7):
LOC101251224 LOC101245213 LOC101253542 LOC101257133 LOC101258428 LOC101252527 LOC101252026

Chromatin organisation > post-translational histone modification > histone acetylation > NuA4 histone acetyltransferase complex > assembly platform (3):
LOC101258912, Solyc06g083420, Solyc09g060080

Chromatin organisation > post-translational histone modification > histone acetylation > NuA4 histone acetyltransferase complex > TINTIN module (4):
- LOC104647322 (uncharacterized LOC104647322)
- LOC101245761 (uncharacterized LOC101245761)
- LOC101249778 (nuA4 complex subunit EAF3 homolog)
- LOC101243988 (MRG family protein)

Chromatin organisation > post-translational histone modification > histone acetylation > NuA4 histone acetyltransferase complex > helicase component RVB (3):
LOC101256745, LOC101262595, Solyc06g062350

Chromatin organisation > post-translational histone modification > histone acetylation > NuA4 histone acetyltransferase complex > module shared with NuA4/SWR1 complexes (4):
LOC101262045, LOC101260909, LOC101248968, LOC101257425

Identifier: 12.3.2.1
Parent bin: Chromatin organisation > post-translational histone modification > histone acetylation
Child terms with annotated genes: Chromatin organisation > post-translational histone modification > histone acetylation > NuA4 histone acetyltransferase complex > Piccolo module (7); Chromatin organisation > post-translational histone modification > histone acetylation > NuA4 histone acetyltransferase complex > assembly platform (3); Chromatin organisation > post-translational histone modification > histone acetylation > NuA4 histone acetyltransferase complex > TINTIN module (4); Chromatin organisation > post-translational histone modification > histone acetylation > NuA4 histone acetyltransferase complex > helicase component RVB (3); Chromatin organisation > post-translational histone modification > histone acetylation > NuA4 histone acetyltransferase complex > module shared with NuA4/SWR1 complexes (4)
